# Predicted complex BFSP1-CCDC185-ZNF490
Organism: Homo sapiens
Complex Portal accession: CPX-20812

Components:
1. BFSP1 (Filensin, UniProt Q12934)
2. CCDC185 (Coiled-coil domain-containing protein 185, UniProt Q8N715)
3. ZNF490 (Zinc finger protein 490, UniProt Q9ULM2)

hu.MAP: huMAP3_10218.1
Evidence: machine learning method evidence used in automatic assertion (ECO:0008004)